Anthocyanin biosynthesis (pelargonidin 3-O-glucoside, cyanidin 3-O-glucoside)

Organism: Glycine max
Source: Plant Reactome R-GMA-1119440; GO: anthocyanin-containing compound biosynthetic process (GO:0009718)

Inferred computationally, by protein orthology, from the curated rice pathway; names of forms and residue numbers follow that pathway's proteins.

Parent pathway: Secondary metabolism

Steps (the source gives no order):

Step 1. leucopelargonidin+alpha-ketoglutarate+O2->pelargonidin+succinate+CO2+H2O
Equation: leucopelargonidin + 2OG + O2 -> pelargonidin + SUCCA + CO2 + H2O
Takes place in: cytosol
Where:
  leucopelargonidin = cis-3,4-leucopelargonidin
  2OG = 2-oxoglutarate(2-)
  pelargonidin = pelargonidin chloride
  SUCCA = succinate(2-)

Step 2. Leucocyanidin oxygenase
Equation: leucocyanidin + 2OG + O2 -> cyanidin + SUCCA + CO2 + H2O
Takes place in: cytosol
Catalyst: Homologues of leucoanthocyanidin dioxygenase (LOC_OS01G27490.1), 2-oxoglutarate-dependent dioxygenase activity (EC 1.14.11)
Where:
  cyanidin = cyanidin cation
  Homologues of leucoanthocyanidin dioxygenase (LOC_OS01G27490.1) = any of ANS2, ANS3

Members (2): ANS2, ANS3